Protoheme biosynthesis in Phyllobacterium trifolii

Class: Porphyrin-containing compound metabolism. Proteins placed by automatic annotation (unreviewed entries).

Sub-pathway: protoheme from protoporphyrin-IX
Step 1 of 1: protoporphyrin ferrochelatase (EC 4.98.1.1); coproporphyrin ferrochelatase (EC 4.99.1.9). Genes: hemH (FHS21_001829, A0A839U5Y5)
  heme b + 2 H(+) = protoporphyrin IX + Fe(2+) [RHEA:22584]
  Fe-coproporphyrin III + 2 H(+) = coproporphyrin III + Fe(2+) [RHEA:49572]
